A KEGG organism pathway
Organism: Leuconostoc gelidum JB7 (Prokaryotes > Bacteria > Bacilli > Leuconostoc)
Derived from the reference map by orthology, which does not show that the pathway is active here.

[Reactions]
- L-Aspartate => 4-Phospho-L-aspartate. ATP + L-Aspartate <=> ADP + 4-Phospho-L-aspartate (R00480, EC 2.7.2.4). Catalysed by aspartate kinase: C269_05430.
- Pyruvate + L-Aspartate 4-semialdehyde => (2S,4S)-4-Hydroxy-2,3,4,5-tetrahydrodipicolinate. L-Aspartate 4-semialdehyde + Pyruvate <=> (2S,4S)-4-Hydroxy-2,3,4,5-tetrahydrodipicolinate + H2O (R10147, EC 4.3.3.7). Catalysed by 4-hydroxy-tetrahydrodipicolinate synthase: C269_03610.
- (2S,4S)-4-Hydroxy-2,3,4,5-tetrahydrodipicolinate => 2,3,4,5-Tetrahydrodipicolinate. 2,3,4,5-Tetrahydrodipicolinate + NAD+ + H2O <=> (2S,4S)-4-Hydroxy-2,3,4,5-tetrahydrodipicolinate + NADH + H+ (R04198, EC 1.17.1.8). Catalysed by 4-hydroxy-tetrahydrodipicolinate reductase: C269_03615.
- (2S,4S)-4-Hydroxy-2,3,4,5-tetrahydrodipicolinate => 2,3,4,5-Tetrahydrodipicolinate. 2,3,4,5-Tetrahydrodipicolinate + NADP+ + H2O <=> (2S,4S)-4-Hydroxy-2,3,4,5-tetrahydrodipicolinate + NADPH + H+ (R04199, EC 1.17.1.8). Catalysed by 4-hydroxy-tetrahydrodipicolinate reductase: C269_03615.

[Other genes on the map]
- C269_01045: aspartate-semialdehyde dehydrogenase [K00133; EC 1.2.1.11]

The pathway described above: Monobactam biosynthesis - Leuconostoc gelidum JB7
KEGG pathway lge00261
Class: Metabolism > Biosynthesis of other secondary metabolites
